# Nutrient uptake > metal homeostasis > copper > regulation > bHLH-Ib-class iron/copper homeostasis regulator

Organism: Medicago truncatula
Source: MapMan bin assignment (PLAZA 5.0)

Genes assigned to this bin (4):
Medtr1g048710, Medtr7g090410, Medtr1g048750, Medtr1g048720

Identifier: 25.4.3.1.3
Parent bin: Nutrient uptake > metal homeostasis > copper > regulation
